(R)-pantothenate biosynthesis in Flavobacterium kingsejongi

Class: Cofactor biosynthesis. Proteins placed by automatic annotation (unreviewed entries).

Sub-pathway: (R)-pantoate from 3-methyl-2-oxobutanoate
Step 1 of 2: 3-methyl-2-oxobutanoate hydroxymethyltransferase (EC 2.1.2.11). Genes: panB (FK004_14135, A0A2S1LRH2)
  (6R)-5,10-methylene-5,6,7,8-tetrahydrofolate + 3-methyl-2-oxobutanoate + H2O = 2-dehydropantoate + (6S)-5,6,7,8-tetrahydrofolate [RHEA:11824]

Sub-pathway: beta-alanine from L-aspartate
Step 1 of 1: aspartate 1-decarboxylase (EC 4.1.1.11). Genes: panD (FK004_05880, A0A2S1LLX9)
  L-aspartate + H(+) = beta-alanine + CO2 [RHEA:19497]

Sub-pathway: (R)-pantothenate from (R)-pantoate and beta-alanine
Step 1 of 1: pantoate--beta-alanine ligase (AMP-forming) (EC 6.3.2.1). Genes: panC (FK004_05885, A0A2S1LM76)
  (R)-pantoate + beta-alanine + ATP = (R)-pantothenate + AMP + diphosphate + H(+) [RHEA:10912]
